A KEGG organism pathway
Organism: Oceanobacillus iheyensis (Prokaryotes > Bacteria > Bacilli > Oceanobacillus)
Derived from the reference map by orthology, which does not show that the pathway is active here.

Reactions
  Penicillin => 6-Aminopenicillanate. Penicillin + H2O <=> Carboxylate + 6-Aminopenicillanate (R02170, EC 3.5.1.11). Catalysed by penicillin G amidase: OB3304, OB3305.
  Penicillin => Penicilloic acid. Penicillin + H2O <=> Penicilloic acid (R06363, EC 3.5.2.6). Catalysed by beta-lactamase class A: OB2793, OB3072.

The pathway described above: Penicillin and cephalosporin biosynthesis - Oceanobacillus iheyensis
KEGG pathway oih00311
Class: Metabolism > Biosynthesis of other secondary metabolites
